Glyoxylate and dicarboxylate metabolism in Afifella marina DSM 2698
Subsystem of EMBL GEMs Afifella marina DSM 2698, a genome-scale metabolic model of Afifella marina DSM 2698. It holds 3 reactions and 6 genes.
The model file names no subsystems; reactions are grouped by the subsystem or pathway that their identifiers have in BiGG, VMH, KEGG or MetaCyc, so a group may be only a fragment of its pathway.

- Glycolate + O2 => Glyoxylate + Hydrogen peroxide in the cytosol. Glycolate oxidase (EC 1.1.3.15), encoded by WP_092809098.1 and WP_092809099.1 and WP_092809101.1.
- Glyoxylate + H2O + NAD+ => 2 H+ + NADH + Oxalate in the cytosol. Glyoxylate oxidase, encoded by WP_092812055.1 or WP_092813917.1.
- Glycine + H2O + O2 => Glyoxylate + Hydrogen peroxide + Ammonium in the cytosol. Glycine oxidase (EC 1.4.3.19, 1.4.3.3), encoded by WP_092809277.1.